# Vesicle trafficking > endocytic trafficking > Retromer-mediated protein recycling > regulatory factor (SNX2)

Organism: Lactuca sativa
Source: MapMan bin assignment (PLAZA 5.0)

Genes assigned to this bin (5):
Lsat_1_v5_gn_0_45981 Lsat_1_v5_gn_1_78060 Lsat_1_v5_gn_2_125620 Lsat_1_v5_gn_3_9081 Lsat_1_v5_gn_8_13180

Identifier: 22.4.2.3
Parent bin: Vesicle trafficking > endocytic trafficking > Retromer-mediated protein recycling
